A KEGG organism pathway
Organism: Labrus mixtus (cuckoo wrasse) (Eukaryotes > Animals > Fishes > other Teleostei)
Genes are placed on KEGG's reference pathway by orthology. The organism may not use every step.

Genes
- 132965677: 5.8S ribosomal RNA [K01986]
- mrpl1 (132974718): large subunit ribosomal protein L1 [K02863]
- mrpl10 (132955588): large subunit ribosomal protein L10 [K02864]
- rpl10a (132990259): large subunit ribosomal protein L10Ae [K02865]
- rpl10 (132989499): large subunit ribosomal protein L10e [K02866]
- mrpl11 (132982084): large subunit ribosomal protein L11 [K02867]
- rpl11 (132990643): large subunit ribosomal protein L11e [K02868]
- rpl12 (132973891): large subunit ribosomal protein L12e [K02870]
- rpl13a (132992872): large subunit ribosomal protein L13Ae [K02872]
- 132992874: large subunit ribosomal protein L13Ae [K02872]
- rpl13 (132974314): large subunit ribosomal protein L13e [K02873]
- mrpl14 (132975134): large subunit ribosomal protein L14 [K02874]
- rpl14 (132991511): large subunit ribosomal protein L14e [K02875]
- mrpl15 (132994121): large subunit ribosomal protein L15 [K02876]
- rpl15 (132991001): large subunit ribosomal protein L15e [K02877]
- mrpl16 (132972946): large subunit ribosomal protein L16 [K02878]
- mrpl17 (132983783): large subunit ribosomal protein L17 [K02879]
- mrpl18 (132982033): large subunit ribosomal protein L18 [K02881]
- rpl18a (132956523): large subunit ribosomal protein L18Ae [K02882]
- rpl18 (132983862): large subunit ribosomal protein L18e [K02883]
- rpl19 (132954136): large subunit ribosomal protein L19e [K02885]
- 132955625: large subunit ribosomal protein L19e [K02885]
- mrpl2 (132975838): large subunit ribosomal protein L2 [K02886]
- mrpl20 (132977886): large subunit ribosomal protein L20 [K02887]
- mrpl21 (132954073): large subunit ribosomal protein L21 [K02888]
- rpl21 (132994257): large subunit ribosomal protein L21e [K02889]
- mrpl22 (132988635): large subunit ribosomal protein L22 [K02890]
- rpl22 (132976918): large subunit ribosomal protein L22e [K02891]
- 132989736: large subunit ribosomal protein L22e [K02891]
- rpl22l1 (132994305): large subunit ribosomal protein L22e [K02891]
- mrpl23 (132973216): large subunit ribosomal protein L23 [K02892]
- rpl23a (132987906): large subunit ribosomal protein L23Ae [K02893]
- rpl23 (132954011): large subunit ribosomal protein L23e [K02894]
- mrpl24 (132991304): large subunit ribosomal protein L24 [K02895]
- rsl24d1 (132972619): large subunit ribosomal protein L24e [K02896]
- rpl24 (132986769): large subunit ribosomal protein L24e [K02896]
- rpl26 (132982479): large subunit ribosomal protein L26e [K02898]
- mrpl27 (132955365): large subunit ribosomal protein L27 [K02899]
- rpl27a (132972895): large subunit ribosomal protein L27Ae [K02900]
- rpl27 (132954218): large subunit ribosomal protein L27e [K02901]
- mrpl28 (132980639): large subunit ribosomal protein L28 [K02902]
- rpl28 (132992436): large subunit ribosomal protein L28e [K02903]
- rpl29 (132978125): large subunit ribosomal protein L29e [K02905]
- mrpl3 (132991661): large subunit ribosomal protein L3 [K02906]
- mrpl30 (132986755): large subunit ribosomal protein L30 [K02907]
- rpl30 (132991276): large subunit ribosomal protein L30e [K02908]
- rpl31 (132959604): large subunit ribosomal protein L31e [K02910]
- mrpl32 (132984325): large subunit ribosomal protein L32 [K02911]
- rpl32 (132989733): large subunit ribosomal protein L32e [K02912]
- mrpl33 (132993045): large subunit ribosomal protein L33 [K02913]
- mrpl34 (132978959): large subunit ribosomal protein L34 [K02914]
- rpl34 (132958520): large subunit ribosomal protein L34e [K02915]
- mrpl35 (132992888): large subunit ribosomal protein L35 [K02916]
- rpl35a (132980977): large subunit ribosomal protein L35Ae [K02917]
- rpl35 (132973790): large subunit ribosomal protein L35e [K02918]
- mrpl36 (132991157): large subunit ribosomal protein L36 [K02919]
- rpl36 (132955510): large subunit ribosomal protein L36e [K02920]
- rpl37a (132978780): large subunit ribosomal protein L37Ae [K02921]
- rpl37 (132992353): large subunit ribosomal protein L37e [K02922]
- rpl39 (132982176): large subunit ribosomal protein L39e [K02924]
- rpl3 (132954461): large subunit ribosomal protein L3e [K02925]
- 132995448: large subunit ribosomal protein L3e [K02925]
- uba52 (132967167): ubiquitin-large subunit ribosomal protein L40e [K02927]
- rpl36a (132982180): large subunit ribosomal protein L44e [K02929]
- rpl4 (132972543): large subunit ribosomal protein L4e [K02930]
- rpl6 (132974502): large subunit ribosomal protein L6e [K02934]
- mrpl12 (132954208): large subunit ribosomal protein L7/L12 [K02935]
- rpl7a (132992615): large subunit ribosomal protein L7Ae [K02936]
- rpl7 (132994004): large subunit ribosomal protein L7e [K02937]
- rpl8 (132986637): large subunit ribosomal protein L8e [K02938]
- mrpl9 (132991693): large subunit ribosomal protein L9 [K02939]
- rpl9 (132995475): large subunit ribosomal protein L9e [K02940]
- rplp0 (132977539): large subunit ribosomal protein LP0 [K02941]
- rplp1 (132991638): large subunit ribosomal protein LP1 [K02942]
- 132973396: large subunit ribosomal protein LP2 [K02943]
- rplp2a (132978242): large subunit ribosomal protein LP2 [K02943]
- rps10 (132976881): small subunit ribosomal protein S10e [K02947]
- mrps11 (132978711): small subunit ribosomal protein S11 [K02948]
- rps11 (132954084): small subunit ribosomal protein S11e [K02949]
- mrps12 (132970631): small subunit ribosomal protein S12 [K02950]
- rps12 (132985079): small subunit ribosomal protein S12e [K02951]
- rps13 (132972915): small subunit ribosomal protein S13e [K02953]
- mrps14 (132979125): small subunit ribosomal protein S14 [K02954]
- rps14 (132988418): small subunit ribosomal protein S14e [K02955]
- mrps15 (132983726): small subunit ribosomal protein S15 [K02956]
- rps15a (132984458): small subunit ribosomal protein S15Ae [K02957]
- rps15 (132978954): small subunit ribosomal protein S15e [K02958]
- mrps16 (132978098): small subunit ribosomal protein S16 [K02959]
- rps16 (132956632): small subunit ribosomal protein S16e [K02960]
- mrps17 (132988189): small subunit ribosomal protein S17 [K02961]
- zgc:114188 (132972994): small subunit ribosomal protein S17e [K02962]
- 132978608: small subunit ribosomal protein S17e [K02962]
- mrps18a (132985083): small subunit ribosomal protein S18 [K02963]
- mrps18c (132992012): small subunit ribosomal protein S18 [K02963]
- rps18 (132991325): small subunit ribosomal protein S18e [K02964]
- rps19 (132983756): small subunit ribosomal protein S19e [K02966]
- 132991430: small subunit ribosomal protein S19e [K02966]
- mrps2 (132992318): small subunit ribosomal protein S2 [K02967]
- rps20 (132994267): small subunit ribosomal protein S20e [K02969]
- mrps21 (132991336): small subunit ribosomal protein S21 [K02970]
- rps21 (132990169): small subunit ribosomal protein S21e [K02971]
- rps23 (132977242): small subunit ribosomal protein S23e [K02973]
- rps24 (132975368): small subunit ribosomal protein S24e [K02974]
- 132977755: small subunit ribosomal protein S26e [K02976]
- rps27a (132975695): (RefSeq) ubiquitin-40S ribosomal protein S27a [K02977]
- 132963151: small subunit ribosomal protein S27e [K02978]
- rps27l (132973479): small subunit ribosomal protein S27e [K02978]
- rps27.2 (132983926): small subunit ribosomal protein S27e [K02978]
- rps27.1 (132990722): small subunit ribosomal protein S27e [K02978]
- rps28 (132978951): small subunit ribosomal protein S28e [K02979]
- rps2 (132995458): small subunit ribosomal protein S2e [K02981]
- faua (132985167): small subunit ribosomal protein S30e [K02983]
- rps3a (132989435): small subunit ribosomal protein S3Ae [K02984]
- rps3 (132980888): small subunit ribosomal protein S3e [K02985]
- rps4x (132958733): small subunit ribosomal protein S4e [K02987]
- mrps5 (132975565): small subunit ribosomal protein S5 [K02988]
- rps5 (132991250): small subunit ribosomal protein S5e [K02989]
- mrps6 (132975138): small subunit ribosomal protein S6 [K02990]
- rps6 (132990698): small subunit ribosomal protein S6e [K02991]
- mrps7 (132995463): small subunit ribosomal protein S7 [K02992]
- rps7 (132984633): small subunit ribosomal protein S7e [K02993]
- rps8a (132979367): small subunit ribosomal protein S8e [K02995]
- mrps9 (132959714): small subunit ribosomal protein S9 [K02996]
- rps9 (132983853): small subunit ribosomal protein S9e [K02997]
- rpsa (132954014): small subunit ribosomal protein SAe [K02998]
- rack1 (132981799): (RefSeq) small ribosomal subunit protein RACK1 [K14753]
- mrpl58 (132955757): (RefSeq) peptidyl-tRNA hydrolase ICT1, mitochondrial [K15033; EC 3.1.1.29]
- aurkaip1 (132989826): aurora kinase A-interacting protein (small subunit ribosomal protein S38) [K16830]
- mrps22 (132979816): small subunit ribosomal protein S22 [K17401]
- mrps23 (132980147): small subunit ribosomal protein S23 [K17402]
- mrps24 (132992439): small subunit ribosomal protein S24 [K17403]
- mrps25 (132989324): small subunit ribosomal protein S25 [K17404]
- mrps26 (132993120): small subunit ribosomal protein S26 [K17405]
- mrps27 (132974585): small subunit ribosomal protein S27 [K17406]
- mrps28 (132993604): small subunit ribosomal protein S28 [K17407]
- dap3 (132983922): small subunit ribosomal protein S29 [K17408]
- mrps30 (132974409): small subunit ribosomal protein S30 [K17409]
- mrps31 (132988891): small subunit ribosomal protein S31 [K17410]
- mrps33 (132956549): small subunit ribosomal protein S33 [K17411]
- mrps34 (132954251): small subunit ribosomal protein S34 [K17412]
- mrps35 (132972774): small subunit ribosomal protein S35 [K17413]
- kgd4 (132974542): small subunit ribosomal protein S36 [K17414]
- mrpl37 (132978563): large subunit ribosomal protein L37 [K17418]
- mrpl38 (132955111): large subunit ribosomal protein L38 [K17419]
- mrpl39 (132959584): large subunit ribosomal protein L39 [K17420]
- mrpl41 (132973784): large subunit ribosomal protein L41 [K17422]
- mrpl42 (132956233): large subunit ribosomal protein L42 [K17423]
- mrpl43 (132955209): large subunit ribosomal protein L43 [K17424]
- mrpl44 (132980261): large subunit ribosomal protein L44 [K17425; EC 3.1.26.-]
- mrpl46 (132978718): large subunit ribosomal protein L46 [K17427]
- mrpl47 (132964256): large subunit ribosomal protein L47 [K17428]
- mrpl48 (132958167): large subunit ribosomal protein L48 [K17429]
- mrpl49 (132989753): large subunit ribosomal protein L49 [K17430]
- mrpl51 (132983091): large subunit ribosomal protein L51 [K17432]
- mrpl52 (132958254): large subunit ribosomal protein L52 [K17433]
- mrpl54 (132963199): large subunit ribosomal protein L54 [K17435]
- mrpl55 (132958592): large subunit ribosomal protein L55 [K17436]
- ptcd3 (132982344): pentatricopeptide repeat domain-containing protein 3 (small subunit ribosomal protein S39) [K17659]

Name of this pathway: Ribosome - Labrus mixtus (cuckoo wrasse)
KEGG pathway lmix03010
Class: Genetic Information Processing > Translation
